EMBL GEMs Thermobacillus composti KWC4: Reactions with no subsystem
Organism: Thermobacillus composti KWC4
12 reactions and 9 genes.

- Reduced FMN + NADP+ -> FMN + H+ + NADPH in the cytosol. NAD(P)H-flavin oxidoreductase (EC 1.5.1.39), encoded by WP_015255705.1.
- Oxidized glutathione + 2 H2O <-> 2 Reduced glutathione + Hydrogen peroxide in the extracellular space. Glutathione peroxidase, encoded by WP_015253974.1.
- Acetoacetyl-CoA + Acetyl-CoA + H2O -> CoA + H+ + Hydroxymethylglutaryl CoA in the cytosol. Hydroxymethylglutaryl CoA synthase (ir) (EC 2.3.3.10), no gene assigned.
- (S)-2-Acetolactate + H+ + NADPH -> (R)-2,3-Dihydroxy-3-methylbutanoate + NADP+ in the cytosol. Acetohydroxy acid isomeroreductase (EC 1.1.1.86), encoded by WP_015253954.1.
- Nicotinate D-ribonucleotide + Diphosphate <-> H+ + Nicotinate + 5-Phospho-alpha-D-ribose 1-diphosphate in the cytosol. Nicotinate phosphoribosyltransferase, encoded by WP_015255242.1.
- 3-Phospho-D-glyceroyl phosphate + ADP <-> 3-Phospho-D-glycerate + ATP in the cytosol. Phosphoglycerate kinase, encoded by WP_015256251.1.
- 3-Phospho-D-glycerate <-> D-Glycerate 2-phosphate in the cytosol. Phosphoglycerate mutase (EC 5.4.2.12), encoded by WP_015254717.1 or WP_015256249.1.
- 2 Reduced glutathione + S-Sulfo-L-cysteine <-> L-Cysteine + Oxidized glutathione + H+ + Sulfite in the cytosol. SCYSSL, no gene assigned.
- L-Cysteine + H+ + NADPH -> L-Alanine + Hydrogen sulfide + NADP+ in the cytosol. Cysteine lyase (nadph), encoded by WP_015256507.1.
- 0.000215957 10-Formyltetrahydrofolate + 0.497466 L-Alanine + 0.000215957 S-Adenosyl-L-methionine + 0.286451 L-Arginine + 0.233442 L-Asparagine + 0.233442 L-Aspartate + 52.4155 ATP + 0.00504062 Calcium + 0.00504062 Chloride + 0.000557809 CoA + 9.68419e-05 Co2+ + 0.129292 CTP + 0.000686609 Cu2+ + 0.0886878 L-Cysteine + 0.0253397 DATP + 0.0261638 DCTP + 0.0261638 DGTP + 0.0253397 DTTP + 0.000215957 FAD + 0.00650293 Fe2+ + 0.00756142 Fe3+ + 0.254849 L-Glutamine + 0.254849 L-Glutamate + 0.59329 Glycine + 0.208303 GTP + 47.0666 H2O + 0.0917461 L-Histidine + 0.281354 L-Isoleucine + 0.189029 Potassium + 0.436303 L-Leucine + 0.332324 L-Lysine + 0.148832 L-Methionine + 0.00840103 Magnesium + 0.000215957 5,10-Methylenetetrahydrofolate + 0.000669178 Mn2+ + 9.68419e-05 Menaquinol 8 + 0.00177318 NAD+ + 0.000432883 NADP+ + 0.179414 L-Phenylalanine + 0.214074 L-Proline + 0.000215957 Pyridoxal 5'-phosphate + 0.000215957 Riboflavin + 0.208977 L-Serine + 0.004201 Sulfate + 0.000215957 5,6,7,8-Tetrahydrofolate + 0.000215957 Thiamine diphosphate + 0.245675 L-Threonine + 0.0550478 L-Tryptophan + 0.133541 L-Tyrosine + 0.0968419 Undecaprenyl-diphospho-N-acetylmuramoyl-(N-acetylglucosamine)-L-ala-D-glu-meso-2,6-diaminopimeloyl-D-ala-D-ala + 0.139553 UTP + 0.409798 L-Valine + 0.000330231 Zinc -> 52.2462 ADP + 52.2462 H+ + 52.242 Phosphate + 0.749462 Diphosphate in the cytosol. Biomass reaction, no gene assigned.
- L-Cysteine + O-Succinyl-L-homoserine -> H+ + Succinate + L Cystathionine in the cytosol. O succinylhomoserine lyase  L cysteine, encoded by WP_041853917.1.
- H2O + L Cystathionine -> 2-Oxobutanoate + L-Cysteine + Ammonium in the cytosol. Cystathionine g lyase, encoded by WP_041853917.1.